Protein translocation > chloroplast > thylakoid membrane SRP insertion system > stromal sorting factor (STIC2)
Capsicum annuum, MapMan bin assignment (PLAZA 5.0)

Identifier: 23.1.7.2
Parent bin: Protein translocation > chloroplast > thylakoid membrane SRP insertion system

Genes assigned to this bin (2):
- CAN.G353.7
- CAN.G551.46
